MapMan bin: Lipid metabolism > lipid-A biosynthesis > UDP-3-O-acyl N-acetylglucosamine deacetylase (LpxC)
Species: Physcomitrium patens
Database: MapMan bin assignment (MapMan store resource 542)
Identifier: 5.6.2
Parent bin: Lipid metabolism > lipid-A biosynthesis

Genes assigned to this bin (1):
- pp3c3_1850v3.1
